Triacylglycerol degradation in Castor canadensis

Class: Glycerolipid metabolism. Proteins placed by automatic annotation (unreviewed entries).

Member: triacylglycerol lipase (EC 3.1.1.3); hormone-sensitive lipase (EC 3.1.1.79). Genes: Lipe (A0A8B7V8F8)
  a triacylglycerol + H2O = a diacylglycerol + a fatty acid + H(+) [RHEA:12044]
  1-(9Z-octadecenoyl)-glycerol + H2O = glycerol + (9Z)-octadecenoate + H(+) [RHEA:38487]
  1,2,3-tri-(9Z-octadecenoyl)-glycerol + H2O = di-(9Z)-octadecenoylglycerol + (9Z)-octadecenoate + H(+) [RHEA:38575]
  2-(9Z-octadecenoyl)-glycerol + H2O = glycerol + (9Z)-octadecenoate + H(+) [RHEA:38491]
  1,2-di-(9Z-octadecenoyl)-glycerol + (9Z)-octadecenoate + H(+) = 1,2,3-tri-(9Z-octadecenoyl)-glycerol + H2O [RHEA:38379]
  2-(5Z,8Z,11Z,14Z-eicosatetraenoyl)-glycerol + H2O = glycerol + (5Z,8Z,11Z,14Z)-eicosatetraenoate + H(+) [RHEA:26132]
  cholesteryl (9Z-octadecenoate) + H2O = cholesterol + (9Z)-octadecenoate + H(+) [RHEA:33875]
  1,3-di-(9Z-octadecenoyl)-glycerol + H2O = 1-(9Z-octadecenoyl)-glycerol + (9Z)-octadecenoate + H(+) [RHEA:39939]
  1,2-di-(9Z-octadecenoyl)-glycerol + H2O = (9Z-octadecenoyl)-glycerol + (9Z)-octadecenoate + H(+) [RHEA:38455]
  2,3-di-(9Z)-octadecenoyl-sn-glycerol + H2O = 2-(9Z-octadecenoyl)-glycerol + (9Z)-octadecenoate + H(+) [RHEA:38383]
  1,2-di-(9Z-octadecenoyl)-glycerol + H2O = 2-(9Z-octadecenoyl)-glycerol + (9Z)-octadecenoate + H(+) [RHEA:38659]
  a diacylglycerol + H2O = a monoacylglycerol + a fatty acid + H(+) [RHEA:32731]
  1,2-di-(9Z-octadecenoyl)-sn-glycerol + H2O = (9Z-octadecenoyl)-glycerol + (9Z)-octadecenoate + H(+) [RHEA:39935]
  all-trans-retinyl hexadecanoate + H2O = all-trans-retinol + hexadecanoate + H(+) [RHEA:13933]
  1-O-hexadecyl-2-acetyl-sn-glycerol + H2O = 1-O-hexadecyl-sn-glycerol + acetate + H(+) [RHEA:38563]
  a monoacylglycerol + H2O = glycerol + a fatty acid + H(+) [RHEA:15245]
Member: triacylglycerol lipase (EC 3.1.1.3); hormone-sensitive lipase (EC 3.1.1.79). Genes: Lipe (A0A8B7V6S5)
  a triacylglycerol + H2O = a diacylglycerol + a fatty acid + H(+) [RHEA:12044]
  1-(9Z-octadecenoyl)-glycerol + H2O = glycerol + (9Z)-octadecenoate + H(+) [RHEA:38487]
  1,2,3-tri-(9Z-octadecenoyl)-glycerol + H2O = di-(9Z)-octadecenoylglycerol + (9Z)-octadecenoate + H(+) [RHEA:38575]
  2-(9Z-octadecenoyl)-glycerol + H2O = glycerol + (9Z)-octadecenoate + H(+) [RHEA:38491]
  1,2-di-(9Z-octadecenoyl)-glycerol + (9Z)-octadecenoate + H(+) = 1,2,3-tri-(9Z-octadecenoyl)-glycerol + H2O [RHEA:38379]
  2-(5Z,8Z,11Z,14Z-eicosatetraenoyl)-glycerol + H2O = glycerol + (5Z,8Z,11Z,14Z)-eicosatetraenoate + H(+) [RHEA:26132]
  1-O-hexadecyl-2-acetyl-sn-glycerol + H2O = 1-O-hexadecyl-sn-glycerol + acetate + H(+) [RHEA:38563]
  2,3-di-(9Z)-octadecenoyl-sn-glycerol + H2O = 2-(9Z-octadecenoyl)-glycerol + (9Z)-octadecenoate + H(+) [RHEA:38383]
  1,2-di-(9Z-octadecenoyl)-glycerol + H2O = 2-(9Z-octadecenoyl)-glycerol + (9Z)-octadecenoate + H(+) [RHEA:38659]
  1,3-di-(9Z-octadecenoyl)-glycerol + H2O = 1-(9Z-octadecenoyl)-glycerol + (9Z)-octadecenoate + H(+) [RHEA:39939]
  a monoacylglycerol + H2O = glycerol + a fatty acid + H(+) [RHEA:15245]
  cholesteryl (9Z-octadecenoate) + H2O = cholesterol + (9Z)-octadecenoate + H(+) [RHEA:33875]
  a diacylglycerol + H2O = a monoacylglycerol + a fatty acid + H(+) [RHEA:32731]
  1,2-di-(9Z-octadecenoyl)-sn-glycerol + H2O = (9Z-octadecenoyl)-glycerol + (9Z)-octadecenoate + H(+) [RHEA:39935]
  all-trans-retinyl hexadecanoate + H2O = all-trans-retinol + hexadecanoate + H(+) [RHEA:13933]
  1,2-di-(9Z-octadecenoyl)-glycerol + H2O = (9Z-octadecenoyl)-glycerol + (9Z)-octadecenoate + H(+) [RHEA:38455]
